A KEGG organism pathway
Organism: Roseovarius phycicola (Prokaryotes > Bacteria > Alphaproteobacteria > Roseovarius)
Derived from the reference map by orthology, which does not show that the pathway is active here.
Only part of this genome's gene assignments is listed here.

## Reaction sequence 1
1) Acetyl-CoA => Acetoacetyl-CoA. 2 Acetyl-CoA <=> CoA + Acetoacetyl-CoA (R00238, EC 2.3.1.9). Catalysed by acetyl-CoA C-acetyltransferase: RZ517_03580, RZ517_14320, RZ517_16215, RZ517_16785.
2) Acetoacetyl-CoA => (R)-3-Hydroxybutanoyl-CoA. (R)-3-Hydroxybutanoyl-CoA + NADP+ <=> Acetoacetyl-CoA + NADPH + H+ (R01977, EC 1.1.1.36). Catalysed by acetoacetyl-CoA reductase: phbB (RZ517_16780).
3) (R)-3-Hydroxybutanoyl-CoA => Crotonoyl-CoA. (R)-3-Hydroxybutanoyl-CoA <=> Crotonoyl-CoA + H2O (R03027, EC 4.2.1.55). Catalysed by 3-hydroxybutyryl-CoA dehydratase: RZ517_04495.
4) Crotonoyl-CoA => (2S)-Ethylmalonyl-CoA. (2S)-Ethylmalonyl-CoA + NADP+ <=> Crotonoyl-CoA + CO2 + NADPH + H+ (R09291, EC 1.3.1.85). Catalysed by crotonyl-CoA carboxylase/reductase: ccrA (RZ517_17435).
5) (2S)-Ethylmalonyl-CoA <=> (2R)-Ethylmalonyl-CoA (R09979, EC 5.1.99.1). Catalysed by methylmalonyl-CoA/ethylmalonyl-CoA epimerase: mce (RZ517_15455).
6) (2R)-Ethylmalonyl-CoA <=> (2S)-Methylsuccinyl-CoA (R09292, EC 5.4.99.63). Catalysed by ethylmalonyl-CoA mutase: RZ517_17445.
7) (2S)-Methylsuccinyl-CoA => 2-Methylfumaryl-CoA. (2S)-Methylsuccinyl-CoA + Electron-transferring flavoprotein <=> 2-Methylfumaryl-CoA + Reduced electron-transferring flavoprotein (R09293, EC 1.3.8.12). Catalysed by (2S)-methylsuccinyl-CoA dehydrogenase: RZ517_16110.
8) 2-Methylfumaryl-CoA => L-erythro-3-Methylmalyl-CoA. L-erythro-3-Methylmalyl-CoA <=> 2-Methylfumaryl-CoA + H2O (R05076, EC 4.2.1.148). Catalysed by 2-methylfumaryl-CoA hydratase: RZ517_01820.
9) L-erythro-3-Methylmalyl-CoA => Propanoyl-CoA + Glyoxylate. Propanoyl-CoA + Glyoxylate <=> L-erythro-3-Methylmalyl-CoA (R00934, EC 4.1.3.24). Catalysed by malyl-CoA/(S)-citramalyl-CoA lyase: RZ517_03050.
10) Glyoxylate <=> L-Malyl-CoA. L-Malyl-CoA <=> Acetyl-CoA + Glyoxylate (R00473, EC 4.1.3.24). Catalysed by malyl-CoA/(S)-citramalyl-CoA lyase: RZ517_03050.
11) L-Malyl-CoA => (S)-Malate. L-Malyl-CoA + H2O <=> (S)-Malate + CoA (R10612, EC 3.1.2.30). Catalysed by (3S)-malyl-CoA thioesterase: RZ517_01835.
12) From the product of step 9: Propanoyl-CoA => (S)-Methylmalonyl-CoA. ATP + Propanoyl-CoA + HCO3- <=> ADP + Orthophosphate + (S)-Methylmalonyl-CoA (R01859, EC 6.4.1.3). Catalysed by propionyl-CoA carboxylase alpha subunit: RZ517_07380; propionyl-CoA carboxylase beta subunit: RZ517_07340.
13) (S)-Methylmalonyl-CoA => (R)-Methylmalonyl-CoA. (R)-Methylmalonyl-CoA <=> (S)-Methylmalonyl-CoA (R02765, EC 5.1.99.1). Catalysed by methylmalonyl-CoA/ethylmalonyl-CoA epimerase: mce.
14) (R)-Methylmalonyl-CoA <=> Succinyl-CoA (R00833, EC 5.4.99.2). Catalysed by methylmalonyl-CoA mutase: scpA (RZ517_07400).

## Reaction sequence 2 (genes listed for only part of it)
1) Oxaloacetate + Acetyl-CoA <=> Citrate. Citrate + CoA <=> Acetyl-CoA + H2O + Oxaloacetate (R00351, EC 2.3.3.1). Catalysed by citrate synthase: gltA (RZ517_11265).
2) Citrate <=> cis-Aconitate. Citrate <=> cis-Aconitate + H2O (R01325, EC 4.2.1.3). Catalysed by aconitate hydratase A / 2-methylisocitrate dehydratase: acnA (RZ517_03800).
3) cis-Aconitate <=> Isocitrate. Isocitrate <=> cis-Aconitate + H2O (R01900, EC 4.2.1.3). Catalysed by aconitate hydratase A / 2-methylisocitrate dehydratase: acnA.
4) Isocitrate => Oxalosuccinate. Isocitrate + NADP+ <=> Oxalosuccinate + NADPH + H+ (R01899, EC 1.1.1.42). Catalysed by isocitrate dehydrogenase: RZ517_15435.
5) Oxalosuccinate => 2-Oxoglutarate. Oxalosuccinate <=> 2-Oxoglutarate + CO2 (R00268, EC 1.1.1.42). Catalysed by isocitrate dehydrogenase: RZ517_15435.
6) 2-Oxoglutarate => L-Glutamate. L-Glutamate + NADP+ + H2O <=> 2-Oxoglutarate + Ammonia + NADPH + H+ (R00248, EC 1.4.1.3). Catalysed by glutamate dehydrogenase (NAD(P)+): RZ517_13970.
7) L-Glutamate => L-threo-3-Methylaspartate. Reaction R00262.
8) L-threo-3-Methylaspartate => Mesaconate. Reaction R03696.
9) Mesaconate => 2-Methylfumaryl-CoA. Reaction R10904.
10) 2-Methylfumaryl-CoA => L-erythro-3-Methylmalyl-CoA. Reaction R05076 (RZ517_01820), as in step 8 of reaction sequence 1.
11) L-erythro-3-Methylmalyl-CoA => Glyoxylate. Reaction R00934 (RZ517_03050), as in step 9 of reaction sequence 1.
12) Glyoxylate + Acetyl-CoA <=> L-Malyl-CoA. Reaction R00473 (RZ517_03050), as in step 10 of reaction sequence 1.
13) L-Malyl-CoA => (S)-Malate. Reaction R10612 (RZ517_01835), as in step 11 of reaction sequence 1.
14) (S)-Malate <=> Oxaloacetate. (S)-Malate + NAD+ <=> Oxaloacetate + NADH + H+ (R00342, EC 1.1.1.37). Catalysed by malate dehydrogenase: mdh (RZ517_01845).

## Further reactions
- 2-Phosphoglycolate => Glycolate. 2-Phosphoglycolate + H2O <=> Glycolate + Orthophosphate (R01334, EC 3.1.3.18). Catalysed by phosphoglycolate phosphatase: RZ517_02040, gph (RZ517_04150), RZ517_06295, RZ517_12255.
- Glycolate + Oxygen <=> Glyoxylate + Hydrogen peroxide (R00475, EC 1.1.3.15). Catalysed by glycolate dehydrogenase FAD-linked subunit: RZ517_17890; glycolate dehydrogenase FAD-binding subunit: RZ517_17895; glycolate dehydrogenase iron-sulfur subunit: glcF (RZ517_17900).
- Glyoxylate + L-Glutamate => 2-Oxoglutarate + Glycine. Glycine + 2-Oxoglutarate <=> Glyoxylate + L-Glutamate (R00372, EC 2.6.1.44). Catalysed by alanine-glyoxylate transaminase / (R)-3-amino-2-methylpropionate-pyruvate transaminase: RZ517_02310; alanine-glyoxylate transaminase / serine-glyoxylate transaminase / serine-pyruvate transaminase: RZ517_06095, RZ517_09185.
- Glyoxylate => Glycine. L-Alanine + Glyoxylate <=> Pyruvate + Glycine (R00369, EC 2.6.1.44). Catalysed by alanine-glyoxylate transaminase / (R)-3-amino-2-methylpropionate-pyruvate transaminase: RZ517_02310; alanine-glyoxylate transaminase / serine-glyoxylate transaminase / serine-pyruvate transaminase: RZ517_06095, RZ517_09185.
- Glycine => L-Serine. 5,10-Methylenetetrahydrofolate + Glycine + H2O <=> Tetrahydrofolate + L-Serine (R00945, EC 2.1.2.1). Catalysed by glycine hydroxymethyltransferase: RZ517_01335, glyA (RZ517_14375).
- L-Serine + Glyoxylate <=> Hydroxypyruvate + Glycine (R00588, EC 2.6.1.45). Catalysed by alanine-glyoxylate transaminase / serine-glyoxylate transaminase / serine-pyruvate transaminase: RZ517_06095, RZ517_09185.
- Hydroxypyruvate => D-Glycerate. D-Glycerate + NAD+ <=> Hydroxypyruvate + NADH + H+ (R01388, EC 1.1.1.26, 1.1.1.81). Catalysed by glyoxylate reductase: RZ517_05895; glyoxylate/hydroxypyruvate reductase: RZ517_04255.
- Hydroxypyruvate => D-Glycerate. D-Glycerate + NADP+ <=> Hydroxypyruvate + NADPH + H+ (R01392, EC 1.1.1.79, 1.1.1.81). Catalysed by glyoxylate/hydroxypyruvate reductase: RZ517_04255.
- Glycine => Ammonia. Glycine + Tetrahydrofolate + NAD+ <=> 5,10-Methylenetetrahydrofolate + Ammonia + CO2 + NADH + H+ (R01221, EC 1.4.1.27). Catalysed by glycine cleavage system P protein (glycine dehydrogenase): gcvP (RZ517_15125); dihydrolipoyl dehydrogenase: lpdA (RZ517_01895), lpdA (RZ517_09045); glycine cleavage system T protein (aminomethyltransferase): RZ517_05065, gcvT (RZ517_15135), RZ517_17340; glycine cleavage system H protein: gcvH (RZ517_15130).
- L-Aspartate + Glyoxylate => Glycine + Oxaloacetate. Glycine + Oxaloacetate <=> Glyoxylate + L-Aspartate (R00373, EC 2.6.1.35). Catalysed by glycine---oxaloacetate transaminase: bhcA (RZ517_05575).
- Glycine + Glyoxylate => D-erythro-3-Hydroxyaspartate. D-erythro-3-Hydroxyaspartate <=> Glycine + Glyoxylate (R09718, EC 4.1.3.41). Catalysed by 3-hydroxy-D-aspartate aldolase: bhcC (RZ517_05565).
- D-erythro-3-Hydroxyaspartate => Iminoaspartate. D-erythro-3-Hydroxyaspartate <=> Iminoaspartate + H2O (R13464, EC 4.2.1.184). Catalysed by (3S)-3-hydroxy-D-aspartate dehydratase: bhcB (RZ517_05570).
- Formate <=> CO2. Formate + NAD+ <=> H+ + CO2 + NADH (R00519, EC 1.17.1.9). Catalysed by formate dehydrogenase major subunit: fdhF (RZ517_13500), RZ517_15290; formate dehydrogenase iron-sulfur subunit: fdh3B (RZ517_15285); formate dehydrogenase subunit gamma: RZ517_15280; formate dehydrogenase beta subunit: RZ517_13505.
- Formyl-CoA => Oxalyl-CoA + Formate. Formyl-CoA + Oxalate <=> Formate + Oxalyl-CoA (R07290, EC 2.8.3.16). Catalysed by formyl-CoA transferase: frc (RZ517_13490).
- (S)-Malate => L-Malyl-CoA. ATP + (S)-Malate + CoA <=> ADP + Orthophosphate + L-Malyl-CoA (R01256, EC 6.2.1.9). Catalysed by malate-CoA ligase subunit alpha: sucD (RZ517_09170); malate-CoA ligase subunit beta: RZ517_09175.
- Glycolate <=> Glyoxylate. Glycolate + NADP+ <=> Glyoxylate + NADPH + H+ (R00465, EC 1.1.1.79). Catalysed by glyoxylate/hydroxypyruvate reductase: RZ517_04255.
- Glycolate => Glyoxylate. Glycolate + Acceptor <=> Glyoxylate + Reduced acceptor (R00476, EC 1.1.99.14). Catalysed by glycolate dehydrogenase FAD-linked subunit: RZ517_17890; glycolate dehydrogenase FAD-binding subunit: RZ517_17895; glycolate dehydrogenase iron-sulfur subunit: glcF.
- Glycolate <=> Glyoxylate. Glycolate + NAD+ <=> Glyoxylate + NADH + H+ (R00717, EC 1.1.1.26). Catalysed by glyoxylate reductase: RZ517_05895.
- L-Glutamate => L-Glutamine. ATP + L-Glutamate + Ammonia <=> ADP + Orthophosphate + L-Glutamine (R00253, EC 6.3.1.2). Catalysed by glutamine synthetase: RZ517_04035, RZ517_07950, glnT (RZ517_11410), glnA (RZ517_11650), RZ517_12730, RZ517_12740.
- D-Glycerate => 2-Phospho-D-glycerate. D-Glycerate + ATP <=> 2-Phospho-D-glycerate + ADP (R08572, EC 2.7.1.165). Catalysed by glycerate 2-kinase: RZ517_02055.
- Acetate => Acetyl-CoA. ATP + Acetate + CoA <=> AMP + Diphosphate + Acetyl-CoA (R00235, EC 6.2.1.1). Catalysed by acetyl-CoA synthetase: acs (RZ517_07630), RZ517_12235.
- (R,R)-Tartaric acid <=> Oxaloacetate. (R,R)-Tartaric acid <=> Oxaloacetate + H2O (R00339, EC 4.2.1.32). Catalysed by L(+)-tartrate dehydratase alpha subunit: RZ517_05140; L(+)-tartrate dehydratase beta subunit: RZ517_05150.

Name of this pathway: Glyoxylate and dicarboxylate metabolism - Roseovarius phycicola
KEGG pathway rphc00630
Class: Metabolism > Carbohydrate metabolism

## Modules complete in this genome
- Ethylmalonyl pathway (M00373)
- Propanoyl-CoA metabolism, propanoyl-CoA => succinyl-CoA (M00741)
- Glycine cleavage system (M00621)
